L-proline biosynthesis in Devosia insulae DS-56

Class: Amino-acid biosynthesis. Proteins placed by automatic annotation (unreviewed entries).

Sub-pathway: L-glutamate 5-semialdehyde from L-glutamate
Step 1 of 2: glutamate 5-kinase (EC 2.7.2.11). Genes: proB (VW23_026105, A0A1E5XL53)
  L-glutamate + ATP = L-glutamyl 5-phosphate + ADP [RHEA:14877]
Step 2 of 2: glutamate-5-semialdehyde dehydrogenase (EC 1.2.1.41). Genes: proA (VW23_026100, A0A1E5XL95)
  L-glutamate 5-semialdehyde + phosphate + NADP(+) = L-glutamyl 5-phosphate + NADPH + H(+) [RHEA:19541]

Sub-pathway: L-proline from L-glutamate 5-semialdehyde
Step 1 of 1: pyrroline-5-carboxylate reductase (EC 1.5.1.2). Genes: proC (VW23_022285, A0A1E5XP18)
  L-proline + NAD(+) = (S)-1-pyrroline-5-carboxylate + NADH + 2 H(+) [RHEA:14105]
  L-proline + NADP(+) = (S)-1-pyrroline-5-carboxylate + NADPH + 2 H(+) [RHEA:14109]
